L-proline biosynthesis in Nakaseomyces glabratus CBS 138

Class: Amino-acid biosynthesis. Proteins placed by automatic annotation (unreviewed entries).

Sub-pathway: L-glutamate 5-semialdehyde from L-glutamate
Step 2 of 2: glutamate-5-semialdehyde dehydrogenase (EC 1.2.1.41). Genes: PRO2 (CAGL0F00693g, Q6FUU0)
  L-glutamate 5-semialdehyde + phosphate + NADP(+) = L-glutamyl 5-phosphate + NADPH + H(+) [RHEA:19541]

Sub-pathway: L-glutamate 5-semialdehyde from L-ornithine
Step 1 of 1: ornithine aminotransferase (EC 2.6.1.13). Genes: CAR2 (CAGL0M00880g, Q6FK60)
  a 2-oxocarboxylate + L-ornithine = L-glutamate 5-semialdehyde + an L-alpha-amino acid [RHEA:13877]

Sub-pathway: L-proline from L-glutamate 5-semialdehyde
Step 1 of 1: pyrroline-5-carboxylate reductase (EC 1.5.1.2). Genes: PRO3 (CAGL0I08283g, Q6FQ86)
  L-proline + NADP(+) = (S)-1-pyrroline-5-carboxylate + NADPH + 2 H(+) [RHEA:14109]
